2-deoxy-D-ribose 1-phosphate degradation in Vescimonas coprocola

Class: Carbohydrate degradation. Proteins placed by automatic annotation (unreviewed entries).

Sub-pathway: D-glyceraldehyde 3-phosphate and acetaldehyde from 2-deoxy-alpha-D-ribose 1-phosphate
Step 2 of 2: deoxyribose-phosphate aldolase (EC 4.1.2.4). Genes: deoC (MM50RIKEN_21010, A0A810Q1X3)
  2-deoxy-D-ribose 5-phosphate = D-glyceraldehyde 3-phosphate + acetaldehyde [RHEA:12821]
